Organism: Cercocebus atys. Proteins placed by automatic annotation (unreviewed entries).

Member: 1-acylglycerophosphocholine O-acyltransferase (EC 2.3.1.23); 1-acylglycerol-3-phosphate O-acyltransferase (EC 2.3.1.51); 1-alkylglycerophosphocholine O-acetyltransferase (EC 2.3.1.67); plasmalogen synthase (EC 2.3.1.25). Genes: ENSCATG00000044509.1 (A0A2K5P2R3)
  a 1-acyl-sn-glycero-3-phosphocholine + an acyl-CoA = a 1,2-diacyl-sn-glycero-3-phosphocholine + CoA [RHEA:12937]
  1-hexadecanoyl-sn-glycero-3-phosphocholine + (9Z)-octadecenoyl-CoA = 1-hexadecanoyl-2-(9Z-octadecenoyl)-sn-glycero-3-phosphocholine + CoA [RHEA:35991]
  a 1-acyl-sn-glycero-3-phosphate + an acyl-CoA = a 1,2-diacyl-sn-glycero-3-phosphate + CoA [RHEA:19709]
  a 1-O-alkyl-sn-glycero-3-phosphocholine + acetyl-CoA = a 1-O-alkyl-2-acetyl-sn-glycero-3-phosphocholine + CoA [RHEA:18461]
  a 1-O-(1Z-alkenyl)-sn-glycero-3-phosphocholine + an acyl-CoA = a 1-O-(1Z-alkenyl)-2-acyl-sn-glycero-3-phosphocholine + CoA [RHEA:10344]
  1-hexadecanoyl-sn-glycero-3-phosphocholine + acetyl-CoA = 1-hexadecanoyl-2-acetyl-sn-glycero-3-phosphocholine + CoA [RHEA:37703]
  1-O-hexadecyl-sn-glycero-3-phosphocholine + acetyl-CoA = 1-O-hexadecyl-2-acetyl-sn-glycero-3-phosphocholine + CoA [RHEA:37719]
  1-hexadecanoyl-sn-glycero-3-phosphate + (9Z)-octadecenoyl-CoA = 1-hexadecanoyl-2-(9Z-octadecenoyl)-sn-glycero-3-phosphate + CoA [RHEA:33187]
  1-(9Z-octadecenoyl)-sn-glycero-3-phosphate + (9Z)-octadecenoyl-CoA = 1,2-di-(9Z-octadecenoyl)-sn-glycero-3-phosphate + CoA [RHEA:37131]
  1-octadecanoyl-sn-glycero-3-phosphocholine + acetyl-CoA = 1-octadecanoyl-2-acetyl-sn-glycero-3-phosphocholine + CoA [RHEA:37707]
  1-(9Z-octadecenoyl)-sn-glycero-3-phosphate + tetradecanoyl-CoA = 1-(9Z)-octadecenoyl-2-tetradecanoyl-sn-glycero-3-phosphate + CoA [RHEA:37171]
  1-(9Z-octadecenoyl)-sn-glycero-3-phosphate + hexadecanoyl-CoA = 1-(9Z)-octadecenoyl-2-hexadecanoyl-sn-glycero-3-phosphate + CoA [RHEA:37143]
  heptadecanoyl-CoA + 1-(9Z-octadecenoyl)-sn-glycero-3-phosphate = 1-(9Z)-octadecenoyl-2-heptadecanoyl-sn-glycero-3-phosphate + CoA [RHEA:37155]
  pentadecanoyl-CoA + 1-(9Z-octadecenoyl)-sn-glycero-3-phosphate = 1-(9Z)-octadecenoyl-2-pentadecanoyl-sn-glycero-3-phosphate + CoA [RHEA:37175]
  1-(9Z-octadecenoyl)-sn-glycero-3-phosphate + (9Z,12Z)-octadecadienoyl-CoA = 1-(9Z)-octadecenoyl-2-(9Z,12Z)-octadecadienoyl-sn-glycero-3-phosphate + CoA [RHEA:37159]
  nonadecanoyl-CoA + 1-(9Z-octadecenoyl)-sn-glycero-3-phosphate = 1-(9Z)-octadecenoyl-2-nonadecanoyl-sn-glycero-3-phosphate + CoA [RHEA:37595]
  1-heptadecanoyl-sn-glycero-3-phosphate + (9Z)-octadecenoyl-CoA = 1-heptadecanoyl-2-(9Z)-octadecenoyl-sn-glycero-3-phosphate + CoA [RHEA:37151]
  a 1-O-(1Z-alkenyl)-sn-glycero-3-phosphocholine + acetyl-CoA = 1-O-(1Z)-alkenyl-2-acetyl-sn-glycero-3-phosphocholine + CoA [RHEA:37711]
  1-O-octadecyl-sn-glycero-3-phosphocholine + (5Z,8Z,11Z,14Z)-eicosatetraenoyl-CoA = 1-O-octadecyl-2-(5Z,8Z,11Z,14Z)-eicosatetraenoyl-sn-glycero-3-phosphocholine + CoA [RHEA:37747]
  1-O-octadecyl-sn-glycero-3-phosphocholine + acetyl-CoA = 1-O-octadecyl-2-acetyl-sn-glycero-3-phosphocholine + CoA [RHEA:37699]
  1-octadecanoyl-sn-glycero-3-phosphate + (9Z)-octadecenoyl-CoA = 1-octadecanoyl-2-(9Z-octadecenoyl)-sn-glycero-3-phosphate + CoA [RHEA:37163]
Member: 1-acylglycerophosphocholine O-acyltransferase (EC 2.3.1.23); 1-acylglycerol-3-phosphate O-acyltransferase (EC 2.3.1.51); 1-alkylglycerophosphocholine O-acetyltransferase (EC 2.3.1.67); plasmalogen synthase (EC 2.3.1.25). Genes: ENSCATG00000044509.1 (A0A2K5P2U4)
  a 1-acyl-sn-glycero-3-phosphocholine + an acyl-CoA = a 1,2-diacyl-sn-glycero-3-phosphocholine + CoA [RHEA:12937]
  1-hexadecanoyl-sn-glycero-3-phosphocholine + (9Z)-octadecenoyl-CoA = 1-hexadecanoyl-2-(9Z-octadecenoyl)-sn-glycero-3-phosphocholine + CoA [RHEA:35991]
  a 1-acyl-sn-glycero-3-phosphate + an acyl-CoA = a 1,2-diacyl-sn-glycero-3-phosphate + CoA [RHEA:19709]
  a 1-O-alkyl-sn-glycero-3-phosphocholine + acetyl-CoA = a 1-O-alkyl-2-acetyl-sn-glycero-3-phosphocholine + CoA [RHEA:18461]
  1-hexadecanoyl-sn-glycero-3-phosphocholine + acetyl-CoA = 1-hexadecanoyl-2-acetyl-sn-glycero-3-phosphocholine + CoA [RHEA:37703]
  a 1-O-(1Z-alkenyl)-sn-glycero-3-phosphocholine + an acyl-CoA = a 1-O-(1Z-alkenyl)-2-acyl-sn-glycero-3-phosphocholine + CoA [RHEA:10344]
  1-O-hexadecyl-sn-glycero-3-phosphocholine + acetyl-CoA = 1-O-hexadecyl-2-acetyl-sn-glycero-3-phosphocholine + CoA [RHEA:37719]
  1-hexadecanoyl-sn-glycero-3-phosphate + (9Z)-octadecenoyl-CoA = 1-hexadecanoyl-2-(9Z-octadecenoyl)-sn-glycero-3-phosphate + CoA [RHEA:33187]
  1-(9Z-octadecenoyl)-sn-glycero-3-phosphate + (9Z)-octadecenoyl-CoA = 1,2-di-(9Z-octadecenoyl)-sn-glycero-3-phosphate + CoA [RHEA:37131]
  1-(9Z-octadecenoyl)-sn-glycero-3-phosphate + tetradecanoyl-CoA = 1-(9Z)-octadecenoyl-2-tetradecanoyl-sn-glycero-3-phosphate + CoA [RHEA:37171]
  pentadecanoyl-CoA + 1-(9Z-octadecenoyl)-sn-glycero-3-phosphate = 1-(9Z)-octadecenoyl-2-pentadecanoyl-sn-glycero-3-phosphate + CoA [RHEA:37175]
  1-O-octadecyl-sn-glycero-3-phosphocholine + acetyl-CoA = 1-O-octadecyl-2-acetyl-sn-glycero-3-phosphocholine + CoA [RHEA:37699]
  1-O-octadecyl-sn-glycero-3-phosphocholine + (5Z,8Z,11Z,14Z)-eicosatetraenoyl-CoA = 1-O-octadecyl-2-(5Z,8Z,11Z,14Z)-eicosatetraenoyl-sn-glycero-3-phosphocholine + CoA [RHEA:37747]
  a 1-O-(1Z-alkenyl)-sn-glycero-3-phosphocholine + acetyl-CoA = 1-O-(1Z)-alkenyl-2-acetyl-sn-glycero-3-phosphocholine + CoA [RHEA:37711]
  1-(9Z-octadecenoyl)-sn-glycero-3-phosphate + (9Z,12Z)-octadecadienoyl-CoA = 1-(9Z)-octadecenoyl-2-(9Z,12Z)-octadecadienoyl-sn-glycero-3-phosphate + CoA [RHEA:37159]
  1-heptadecanoyl-sn-glycero-3-phosphate + (9Z)-octadecenoyl-CoA = 1-heptadecanoyl-2-(9Z)-octadecenoyl-sn-glycero-3-phosphate + CoA [RHEA:37151]
  1-octadecanoyl-sn-glycero-3-phosphocholine + acetyl-CoA = 1-octadecanoyl-2-acetyl-sn-glycero-3-phosphocholine + CoA [RHEA:37707]
  1-(9Z-octadecenoyl)-sn-glycero-3-phosphate + hexadecanoyl-CoA = 1-(9Z)-octadecenoyl-2-hexadecanoyl-sn-glycero-3-phosphate + CoA [RHEA:37143]
  heptadecanoyl-CoA + 1-(9Z-octadecenoyl)-sn-glycero-3-phosphate = 1-(9Z)-octadecenoyl-2-heptadecanoyl-sn-glycero-3-phosphate + CoA [RHEA:37155]
  1-octadecanoyl-sn-glycero-3-phosphate + (9Z)-octadecenoyl-CoA = 1-octadecanoyl-2-(9Z-octadecenoyl)-sn-glycero-3-phosphate + CoA [RHEA:37163]
  nonadecanoyl-CoA + 1-(9Z-octadecenoyl)-sn-glycero-3-phosphate = 1-(9Z)-octadecenoyl-2-nonadecanoyl-sn-glycero-3-phosphate + CoA [RHEA:37595]
Member: 1-acylglycerophosphocholine O-acyltransferase (EC 2.3.1.23); 1-acylglycerol-3-phosphate O-acyltransferase (EC 2.3.1.51); 1-alkylglycerophosphocholine O-acetyltransferase (EC 2.3.1.67); plasmalogen synthase (EC 2.3.1.25). Genes: ENSCATG00000034258.1 (A0A2K5M751)
  a 1-acyl-sn-glycero-3-phosphocholine + an acyl-CoA = a 1,2-diacyl-sn-glycero-3-phosphocholine + CoA [RHEA:12937]
  1-hexadecanoyl-sn-glycero-3-phosphocholine + (9Z)-octadecenoyl-CoA = 1-hexadecanoyl-2-(9Z-octadecenoyl)-sn-glycero-3-phosphocholine + CoA [RHEA:35991]
  a 1-acyl-sn-glycero-3-phosphate + an acyl-CoA = a 1,2-diacyl-sn-glycero-3-phosphate + CoA [RHEA:19709]
  (9Z,12Z)-octadecadienoyl-CoA + 1-hexadecanoyl-sn-glycero-3-phosphocholine = 1-hexadecanoyl-2-(9Z,12Z-octadecadienoyl)-sn-glycero-3-phosphocholine + CoA [RHEA:35995]
  a 1-O-alkyl-sn-glycero-3-phosphocholine + acetyl-CoA = a 1-O-alkyl-2-acetyl-sn-glycero-3-phosphocholine + CoA [RHEA:18461]
  1-(9Z-octadecenoyl)-sn-glycero-3-phosphocholine + hexadecanoyl-CoA = 1-(9Z-octadecenoyl)-2-hexadecanoyl-sn-glycero-3-phosphocholine + CoA [RHEA:37383]
  1-O-hexadecyl-sn-glycero-3-phosphocholine + acetyl-CoA = 1-O-hexadecyl-2-acetyl-sn-glycero-3-phosphocholine + CoA [RHEA:37719]
  1-octadecanoyl-sn-glycero-3-phosphocholine + hexadecanoyl-CoA = 1-octadecanoyl-2-hexadecanoyl-sn-glycero-3-phosphocholine + CoA [RHEA:37527]
  1-hexadecanoyl-sn-glycero-3-phosphocholine + hexadecanoyl-CoA = 1,2-dihexadecanoyl-sn-glycero-3-phosphocholine + CoA [RHEA:35983]
  1-dodecanoyl-sn-glycero-3-phosphocholine + hexadecanoyl-CoA = 1-dodecanoyl-2-hexadecanoyl-sn-glycero-3-phosphocholine + CoA [RHEA:37511]
  1-tetradecanoyl-sn-glycero-3-phosphocholine + hexadecanoyl-CoA = 1-tetradecanoyl-2-hexadecanoyl-sn-glycero-3-phosphocholine + CoA [RHEA:37655]
  dodecanoyl-CoA + 1-hexadecanoyl-sn-glycero-3-phosphocholine = 1-hexadecanoyl-2-dodecanoyl-sn-glycero-3-phosphocholine + CoA [RHEA:37515]
  1-hexadecanoyl-sn-glycero-3-phosphocholine + acetyl-CoA = 1-hexadecanoyl-2-acetyl-sn-glycero-3-phosphocholine + CoA [RHEA:37703]
  a 1-O-(1Z-alkenyl)-sn-glycero-3-phosphocholine + an acyl-CoA = a 1-O-(1Z-alkenyl)-2-acyl-sn-glycero-3-phosphocholine + CoA [RHEA:10344]
  a 1-acyl-sn-glycero-3-phosphocholine + hexadecanoyl-CoA = 1-acyl-2-hexadecanoyl-sn-glycero-3-phosphocholine + CoA [RHEA:37803]
  (4Z,7Z,10Z,13Z,16Z,19Z)-docosahexaenoyl-CoA + 1-hexadecanoyl-sn-glycero-3-phosphocholine = 1-hexadecanoyl-2-(4Z,7Z,10Z,13Z,16Z,19Z-docosahexaenoyl)-sn-glycero-3-phosphocholine + CoA [RHEA:37475]
  1-acyl-sn-glycero-3-phospho-(1'-sn-glycerol) + an acyl-CoA = a 1,2-diacyl-sn-glycero-3-phospho-(1'-sn-glycerol) + CoA [RHEA:33203]
  tetradecanoyl-CoA + 1-hexadecanoyl-sn-glycero-3-phosphocholine = 1-hexadecanoyl-2-tetradecanoyl-sn-glycero-3-phosphocholine + CoA [RHEA:37867]
  octanoyl-CoA + 1-hexadecanoyl-sn-glycero-3-phosphocholine = 1-hexadecanoyl-2-octanoyl-sn-glycero-3-phosphocholine + CoA [RHEA:37859]
  1-acyl-sn-glycero-3-phospho-(1'-sn-glycerol) + hexadecanoyl-CoA = 1-acyl-2-hexadecanoyl-sn-glycero-3-phospho-(1'-sn-glycerol) + CoA [RHEA:37807]
  1-O-hexadecyl-sn-glycero-3-phosphocholine + hexadecanoyl-CoA = 1-O-hexadecyl-2-hexadecanoyl-sn-glycero-3-phosphocholine + CoA [RHEA:37811]
  a 1-O-(1Z-alkenyl)-sn-glycero-3-phosphocholine + hexadecanoyl-CoA = 1-O-(1Z)-alkenyl-2-hexadecanoyl-sn-glycero-3-phosphocholine + CoA [RHEA:37819]
  a 1-acyl-sn-glycero-3-phosphate + hexadecanoyl-CoA = 1-acyl-2-hexadecanoyl-sn-glycero-3-phosphate + CoA [RHEA:33315]
  eicosanoyl-CoA + 1-hexadecanoyl-sn-glycero-3-phosphocholine = 1-hexadecanoyl-2-eicosanoyl-sn-glycero-3-phosphocholine + CoA [RHEA:43264]
  1-hexadecanoyl-sn-glycero-3-phospho-(1'-sn-glycerol) + hexadecanoyl-CoA = 1,2-dihexadecanoyl-sn-glycero-3-phospho-(1'-sn-glycerol) + CoA [RHEA:35851]
  hexanoyl-CoA + 1-hexadecanoyl-sn-glycero-3-phosphocholine = 1-hexadecanoyl-2-hexanoyl-sn-glycero-3-phosphocholine + CoA [RHEA:37855]
  1-eicosanoyl-sn-glycero-3-phosphocholine + hexadecanoyl-CoA = 1-eicosanoyl-2-hexadecanoyl-sn-glycero-3-phosphocholine + CoA [RHEA:37843]
  decanoyl-CoA + 1-hexadecanoyl-sn-glycero-3-phosphocholine = 1-hexadecanoyl-2-decanoyl-sn-glycero-3-phosphocholine + CoA [RHEA:37863]
  1-O-octadecyl-sn-glycero-3-phosphocholine + hexadecanoyl-CoA = 1-O-octadecyl-2-hexadecanoyl-sn-glycero-3-phosphocholine + CoA [RHEA:37839]
Member: 1-acylglycerophosphocholine O-acyltransferase (EC 2.3.1.23); 1-acylglycerol-3-phosphate O-acyltransferase (EC 2.3.1.51); 1-alkylglycerophosphocholine O-acetyltransferase (EC 2.3.1.67); plasmalogen synthase (EC 2.3.1.25). Genes: ENSCATG00000034258.1 (A0A2K5M776)
  a 1-acyl-sn-glycero-3-phosphocholine + an acyl-CoA = a 1,2-diacyl-sn-glycero-3-phosphocholine + CoA [RHEA:12937]
  1-hexadecanoyl-sn-glycero-3-phosphocholine + (9Z)-octadecenoyl-CoA = 1-hexadecanoyl-2-(9Z-octadecenoyl)-sn-glycero-3-phosphocholine + CoA [RHEA:35991]
  a 1-acyl-sn-glycero-3-phosphate + an acyl-CoA = a 1,2-diacyl-sn-glycero-3-phosphate + CoA [RHEA:19709]
  (9Z,12Z)-octadecadienoyl-CoA + 1-hexadecanoyl-sn-glycero-3-phosphocholine = 1-hexadecanoyl-2-(9Z,12Z-octadecadienoyl)-sn-glycero-3-phosphocholine + CoA [RHEA:35995]
  a 1-O-alkyl-sn-glycero-3-phosphocholine + acetyl-CoA = a 1-O-alkyl-2-acetyl-sn-glycero-3-phosphocholine + CoA [RHEA:18461]
  dodecanoyl-CoA + 1-hexadecanoyl-sn-glycero-3-phosphocholine = 1-hexadecanoyl-2-dodecanoyl-sn-glycero-3-phosphocholine + CoA [RHEA:37515]
  1-dodecanoyl-sn-glycero-3-phosphocholine + hexadecanoyl-CoA = 1-dodecanoyl-2-hexadecanoyl-sn-glycero-3-phosphocholine + CoA [RHEA:37511]
  1-tetradecanoyl-sn-glycero-3-phosphocholine + hexadecanoyl-CoA = 1-tetradecanoyl-2-hexadecanoyl-sn-glycero-3-phosphocholine + CoA [RHEA:37655]
  1-hexadecanoyl-sn-glycero-3-phosphocholine + acetyl-CoA = 1-hexadecanoyl-2-acetyl-sn-glycero-3-phosphocholine + CoA [RHEA:37703]
  1-hexadecanoyl-sn-glycero-3-phosphocholine + hexadecanoyl-CoA = 1,2-dihexadecanoyl-sn-glycero-3-phosphocholine + CoA [RHEA:35983]
  1-(9Z-octadecenoyl)-sn-glycero-3-phosphocholine + hexadecanoyl-CoA = 1-(9Z-octadecenoyl)-2-hexadecanoyl-sn-glycero-3-phosphocholine + CoA [RHEA:37383]
  1-O-hexadecyl-sn-glycero-3-phosphocholine + acetyl-CoA = 1-O-hexadecyl-2-acetyl-sn-glycero-3-phosphocholine + CoA [RHEA:37719]
  1-octadecanoyl-sn-glycero-3-phosphocholine + hexadecanoyl-CoA = 1-octadecanoyl-2-hexadecanoyl-sn-glycero-3-phosphocholine + CoA [RHEA:37527]
  a 1-O-(1Z-alkenyl)-sn-glycero-3-phosphocholine + an acyl-CoA = a 1-O-(1Z-alkenyl)-2-acyl-sn-glycero-3-phosphocholine + CoA [RHEA:10344]
  a 1-acyl-sn-glycero-3-phosphocholine + hexadecanoyl-CoA = 1-acyl-2-hexadecanoyl-sn-glycero-3-phosphocholine + CoA [RHEA:37803]
  (4Z,7Z,10Z,13Z,16Z,19Z)-docosahexaenoyl-CoA + 1-hexadecanoyl-sn-glycero-3-phosphocholine = 1-hexadecanoyl-2-(4Z,7Z,10Z,13Z,16Z,19Z-docosahexaenoyl)-sn-glycero-3-phosphocholine + CoA [RHEA:37475]
  1-acyl-sn-glycero-3-phospho-(1'-sn-glycerol) + an acyl-CoA = a 1,2-diacyl-sn-glycero-3-phospho-(1'-sn-glycerol) + CoA [RHEA:33203]
  a 1-acyl-sn-glycero-3-phosphate + hexadecanoyl-CoA = 1-acyl-2-hexadecanoyl-sn-glycero-3-phosphate + CoA [RHEA:33315]
  eicosanoyl-CoA + 1-hexadecanoyl-sn-glycero-3-phosphocholine = 1-hexadecanoyl-2-eicosanoyl-sn-glycero-3-phosphocholine + CoA [RHEA:43264]
  1-eicosanoyl-sn-glycero-3-phosphocholine + hexadecanoyl-CoA = 1-eicosanoyl-2-hexadecanoyl-sn-glycero-3-phosphocholine + CoA [RHEA:37843]
  1-hexadecanoyl-sn-glycero-3-phospho-(1'-sn-glycerol) + hexadecanoyl-CoA = 1,2-dihexadecanoyl-sn-glycero-3-phospho-(1'-sn-glycerol) + CoA [RHEA:35851]
  hexanoyl-CoA + 1-hexadecanoyl-sn-glycero-3-phosphocholine = 1-hexadecanoyl-2-hexanoyl-sn-glycero-3-phosphocholine + CoA [RHEA:37855]
  1-O-hexadecyl-sn-glycero-3-phosphocholine + hexadecanoyl-CoA = 1-O-hexadecyl-2-hexadecanoyl-sn-glycero-3-phosphocholine + CoA [RHEA:37811]
  1-acyl-sn-glycero-3-phospho-(1'-sn-glycerol) + hexadecanoyl-CoA = 1-acyl-2-hexadecanoyl-sn-glycero-3-phospho-(1'-sn-glycerol) + CoA [RHEA:37807]
  tetradecanoyl-CoA + 1-hexadecanoyl-sn-glycero-3-phosphocholine = 1-hexadecanoyl-2-tetradecanoyl-sn-glycero-3-phosphocholine + CoA [RHEA:37867]
  a 1-O-(1Z-alkenyl)-sn-glycero-3-phosphocholine + hexadecanoyl-CoA = 1-O-(1Z)-alkenyl-2-hexadecanoyl-sn-glycero-3-phosphocholine + CoA [RHEA:37819]
  octanoyl-CoA + 1-hexadecanoyl-sn-glycero-3-phosphocholine = 1-hexadecanoyl-2-octanoyl-sn-glycero-3-phosphocholine + CoA [RHEA:37859]
  1-O-octadecyl-sn-glycero-3-phosphocholine + hexadecanoyl-CoA = 1-O-octadecyl-2-hexadecanoyl-sn-glycero-3-phosphocholine + CoA [RHEA:37839]
  decanoyl-CoA + 1-hexadecanoyl-sn-glycero-3-phosphocholine = 1-hexadecanoyl-2-decanoyl-sn-glycero-3-phosphocholine + CoA [RHEA:37863]
Member: phosphatidate phosphatase (EC 3.1.3.4); diacylglycerol diphosphate phosphatase (EC 3.6.1.75). Genes: ENSCATG00000008532.1 (A0A2K5KMF9)
  a 1,2-diacyl-sn-glycero-3-phosphate + H2O = a 1,2-diacyl-sn-glycerol + phosphate [RHEA:27429]
  a 1,2-diacyl-sn-glycerol 3-diphosphate + H2O = a 1,2-diacyl-sn-glycero-3-phosphate + phosphate + H(+) [RHEA:27449]
  1-(9Z-octadecenoyl)-sn-glycero-3-phosphate + H2O = 1-(9Z-octadecenoyl)-sn-glycerol + phosphate [RHEA:39835]
  1,2-dioctanoyl-sn-glycero-3-diphosphate + H2O = 1,2-dioctanoyl-sn-glycero-3-phosphate + phosphate + H(+) [RHEA:42856]
  1,2-dioctanoyl-sn-glycero-3-phosphate + H2O = 1,2-dioctanoyl-sn-glycerol + phosphate [RHEA:42860]
Member: phosphatidate phosphatase (EC 3.1.3.4); diacylglycerol diphosphate phosphatase (EC 3.6.1.75). Genes: ENSCATG00000040560.1 (A0A2K5ND01)
  a 1,2-diacyl-sn-glycero-3-phosphate + H2O = a 1,2-diacyl-sn-glycerol + phosphate [RHEA:27429]
  a 1,2-diacyl-sn-glycerol 3-diphosphate + H2O = a 1,2-diacyl-sn-glycero-3-phosphate + phosphate + H(+) [RHEA:27449]
  1-(9Z-octadecenoyl)-sn-glycero-3-phosphate + H2O = 1-(9Z-octadecenoyl)-sn-glycerol + phosphate [RHEA:39835]
  1,2-dioctanoyl-sn-glycero-3-phosphate + H2O = 1,2-dioctanoyl-sn-glycerol + phosphate [RHEA:42860]
  1,2-dioctanoyl-sn-glycero-3-diphosphate + H2O = 1,2-dioctanoyl-sn-glycero-3-phosphate + phosphate + H(+) [RHEA:42856]
Member: phosphatidate phosphatase (EC 3.1.3.4); diacylglycerol diphosphate phosphatase (EC 3.6.1.75); 2-lysophosphatidate phosphatase (EC 3.1.3.106). Genes: ENSCATG00000029450.1 (A0A2K5LBS2)
  a 1,2-diacyl-sn-glycero-3-phosphate + H2O = a 1,2-diacyl-sn-glycerol + phosphate [RHEA:27429]
  sphing-4-enine 1-phosphate + H2O = sphing-4-enine + phosphate [RHEA:27518]
  an N-acylsphing-4-enine 1-phosphate + H2O = an N-acylsphing-4-enine + phosphate [RHEA:33743]
  N-(9Z-octadecenoyl)-ethanolamine phosphate + H2O = N-(9Z-octadecenoyl) ethanolamine + phosphate [RHEA:62160]
  N-(octanoyl)-sphing-4-enine-1-phosphate + H2O = N-octanoylsphing-4-enine + phosphate [RHEA:62040]
  a monoacyl-sn-glycero-3-phosphate + H2O = a monoacylglycerol + phosphate [RHEA:46736]
  1,2-dihexadecanoyl-sn-glycero-3-phosphate + H2O = 1,2-dihexadecanoyl-sn-glycerol + phosphate [RHEA:43236]
  1,2-di-(9Z-octadecenoyl)-sn-glycero-3-phosphate + H2O = 1,2-di-(9Z-octadecenoyl)-sn-glycerol + phosphate [RHEA:43244]
  (9Z)-octadecenoyl-sn-glycero-3-phosphate + H2O = (9Z-octadecenoyl)-glycerol + phosphate [RHEA:50884]
  1-(9Z-octadecenoyl)-sn-glycero-3-phosphate + H2O = 1-(9Z-octadecenoyl)-sn-glycerol + phosphate [RHEA:39835]
  a 1,2-diacyl-sn-glycerol 3-diphosphate + H2O = a 1,2-diacyl-sn-glycero-3-phosphate + phosphate + H(+) [RHEA:27449]
  1-hexadecanoyl-2-(9Z-octadecenoyl)-sn-glycero-3-phosphate + H2O = 1-hexadecanoyl-2-(9Z-octadecenoyl)-sn-glycerol + phosphate [RHEA:41255]
  a 1-acyl-sn-glycero-3-phosphate + H2O = a 1-acyl-sn-glycerol + phosphate [RHEA:33155]
Member: phosphatidate phosphatase (EC 3.1.3.4); diacylglycerol diphosphate phosphatase (EC 3.6.1.75). Genes: ENSCATG00000040560.1 (A0A2K5NDJ6)
  a 1,2-diacyl-sn-glycero-3-phosphate + H2O = a 1,2-diacyl-sn-glycerol + phosphate [RHEA:27429]
  1-(9Z-octadecenoyl)-sn-glycero-3-phosphate + H2O = 1-(9Z-octadecenoyl)-sn-glycerol + phosphate [RHEA:39835]
  a 1,2-diacyl-sn-glycerol 3-diphosphate + H2O = a 1,2-diacyl-sn-glycero-3-phosphate + phosphate + H(+) [RHEA:27449]
  1,2-dioctanoyl-sn-glycero-3-phosphate + H2O = 1,2-dioctanoyl-sn-glycerol + phosphate [RHEA:42860]
  1,2-dioctanoyl-sn-glycero-3-diphosphate + H2O = 1,2-dioctanoyl-sn-glycero-3-phosphate + phosphate + H(+) [RHEA:42856]
Member: phosphatidate phosphatase (EC 3.1.3.4); diacylglycerol diphosphate phosphatase (EC 3.6.1.75); 2-lysophosphatidate phosphatase (EC 3.1.3.106). Genes: ENSCATG00000029450.1 (A0A2K5LBP4)
  a 1,2-diacyl-sn-glycero-3-phosphate + H2O = a 1,2-diacyl-sn-glycerol + phosphate [RHEA:27429]
  N-(9Z-octadecenoyl)-ethanolamine phosphate + H2O = N-(9Z-octadecenoyl) ethanolamine + phosphate [RHEA:62160]
  an N-acylsphing-4-enine 1-phosphate + H2O = an N-acylsphing-4-enine + phosphate [RHEA:33743]
  N-(octanoyl)-sphing-4-enine-1-phosphate + H2O = N-octanoylsphing-4-enine + phosphate [RHEA:62040]
  sphing-4-enine 1-phosphate + H2O = sphing-4-enine + phosphate [RHEA:27518]
  a monoacyl-sn-glycero-3-phosphate + H2O = a monoacylglycerol + phosphate [RHEA:46736]
  (9Z)-octadecenoyl-sn-glycero-3-phosphate + H2O = (9Z-octadecenoyl)-glycerol + phosphate [RHEA:50884]
  1,2-dihexadecanoyl-sn-glycero-3-phosphate + H2O = 1,2-dihexadecanoyl-sn-glycerol + phosphate [RHEA:43236]
  1,2-di-(9Z-octadecenoyl)-sn-glycero-3-phosphate + H2O = 1,2-di-(9Z-octadecenoyl)-sn-glycerol + phosphate [RHEA:43244]
  1-(9Z-octadecenoyl)-sn-glycero-3-phosphate + H2O = 1-(9Z-octadecenoyl)-sn-glycerol + phosphate [RHEA:39835]
  a 1,2-diacyl-sn-glycerol 3-diphosphate + H2O = a 1,2-diacyl-sn-glycero-3-phosphate + phosphate + H(+) [RHEA:27449]
  1-hexadecanoyl-2-(9Z-octadecenoyl)-sn-glycero-3-phosphate + H2O = 1-hexadecanoyl-2-(9Z-octadecenoyl)-sn-glycerol + phosphate [RHEA:41255]
  a 1-acyl-sn-glycero-3-phosphate + H2O = a 1-acyl-sn-glycerol + phosphate [RHEA:33155]
Other members. Genes: ENSCATG00000040560.1 (A0A2K5ND09)

Pathway: phospholipid metabolism (lipid metabolism) in Cercocebus atys.
